# Cellular respiration > oxidative phosphorylation > NADH dehydrogenase complex > non-core modules > beta subcomplex > component NDUFB10

Organism: Davidia involucrata
Source: MapMan bin assignment (PLAZA 5.0)

Genes assigned to this bin (1):
- Dinv09796

Identifier: 2.4.1.4.2.8
Parent bin: Cellular respiration > oxidative phosphorylation > NADH dehydrogenase complex > non-core modules > beta subcomplex
